# Pentose and glucuronate interconversions - Weissella cibaria
KEGG pathway wcb00040
Organism: Weissella cibaria (Prokaryotes > Bacteria > Bacilli > Weissella)
Derived from the reference map by orthology, which does not show that the pathway is active here.
Class: Metabolism > Carbohydrate metabolism

[Reactions]
D-Xylulose <=> D-Xylulose 5-phosphate. ATP + D-Xylulose <=> ADP + D-Xylulose 5-phosphate (R01639, EC 2.7.1.17). Catalysed by xylulokinase: AO080_01665.
D-Glucose 1-phosphate => UDP-glucose. UTP + D-Glucose 1-phosphate <=> Diphosphate + UDP-glucose (R00289, EC 2.7.7.9). Catalysed by UTP--glucose-1-phosphate uridylyltransferase: AO080_10640.
D-Glucuronate <=> D-Fructuronate (R01482, EC 5.3.1.12). Catalysed by glucuronate isomerase: AO080_11215.
D-Fructuronate <=> D-Mannonate. D-Mannonate + NAD+ <=> D-Fructuronate + NADH + H+ (R02454, EC 1.1.1.57). Catalysed by fructuronate reductase: AO080_11225.
D-Galacturonate <=> D-Tagaturonate (R01983, EC 5.3.1.12). Catalysed by glucuronate isomerase: AO080_11215.
D-Xylose <=> D-Xylulose (R01432, EC 5.3.1.5). Catalysed by xylose isomerase: AO080_01670.
D-Ribulose 5-phosphate <=> D-Xylulose 5-phosphate (R01529, EC 5.1.3.1). Catalysed by ribulose-phosphate 3-epimerase: AO080_05850.
D-Ribitol 5-phosphate <=> D-Ribulose 5-phosphate. D-Ribitol 5-phosphate + NADP+ <=> D-Ribulose 5-phosphate + NADPH + H+ (R01525, EC 1.1.1.405). Catalysed by ribitol-5-phosphate 2-dehydrogenase (NADP+): AO080_09190.
L-Arabinose <=> L-Ribulose (R01761, EC 5.3.1.4). Catalysed by L-arabinose isomerase: AO080_03010.
L-Ribulose 5-phosphate <=> D-Xylulose 5-phosphate (R05850, EC 5.1.3.4). Catalysed by L-ribulose-5-phosphate 4-epimerase: araD (AO080_03005).
D-Ribitol 5-phosphate <=> CDP-ribitol. CTP + D-Ribitol 5-phosphate <=> Diphosphate + CDP-ribitol (R02921, EC 2.7.7.40). Catalysed by D-ribitol-5-phosphate cytidylyltransferase: AO080_09195.
